Organism: Chenopodium quinoa
Source: MapMan bin assignment (PLAZA 5.0)

Genes assigned to this bin (7):
AUR62011563, AUR62011564, AUR62026776, AUR62039598, LOC110703094, LOC110736529, LOC110737575

MapMan bin: Protein modification > phosphorylation > TKL protein kinase superfamily > LRR-VIII protein kinase families > protein kinase (LRR-VIII-2)
Identifier: 18.4.1.8.2
Parent bin: Protein modification > phosphorylation > TKL protein kinase superfamily > LRR-VIII protein kinase families
